EMBL GEMs Bacillus alkalinitrilicus DSM 22532: Cofactor and Prosthetic Group Biosynthesis
Organism: Bacillus alkalinitrilicus DSM 22532
96 reactions and 101 genes.
The model file names no subsystems; reactions are grouped by the subsystem or pathway that their identifiers have in BiGG, VMH, KEGG or MetaCyc, so a group may be only a fragment of its pathway.

reaction | equation | compartment | EC | gene rule | PMID
Acyl-carrier protein synthase | Apoprotein + Coenzyme A -> Acyl carrier protein + H+ + Adenosine 3',5'-bisphosphate | cytosol | 2.7.8.7 | WP_078429415.1 | -
4-amino-4-deoxychorismate synthase | Chorismate + L-Glutamine -> 4-amino-4-deoxychorismate + L-Glutamate | cytosol | 2.6.1.85 | WP_078429471.1 and WP_078429472.1 | -
4-aminobenzoate synthase | 4-amino-4-deoxychorismate -> 4-Aminobenzoate + H+ + Pyruvate | cytosol | 4.1.3.38 | WP_078428956.1 or WP_078429470.1 | -
1-deoxy-D-xylulose 5-phosphate synthase | Glyceraldehyde 3-phosphate + H+ + Pyruvate -> CO2 + 1-deoxy-D-xylulose 5-phosphate | cytosol | 2.2.1.7 | WP_078428712.1 | -
1-deoxy-D-xylulose reductoisomerase | 1-deoxy-D-xylulose 5-phosphate + H+ + Nicotinamide adenine dinucleotide phosphate - reduced -> 2-C-methyl-D-erythritol 4-phosphate + Nicotinamide adenine dinucleotide phosphate | cytosol | 1.1.1.267 | WP_075385681.1 | -
2-C-methyl-D-erythritol 4-phosphate cytidylyltransferase | 2-C-methyl-D-erythritol 4-phosphate + CTP + H+ -> 4-(cytidine 5'-diphospho)-2-C-methyl-D-erythritol + Diphosphate | cytosol | 2.7.7.60 | WP_078429464.1 | -
4-(cytidine 5'-diphospho)-2-C-methyl-D-erythritol kinase | 4-(cytidine 5'-diphospho)-2-C-methyl-D-erythritol + ATP -> 2-phospho-4-(cytidine 5'-diphospho)-2-C-methyl-D-erythritol + ADP + H+ | cytosol | 2.7.1.148 | WP_078430910.1 | -
2-C-methyl-D-erythritol 2,4-cyclodiphosphate synthase | 2-phospho-4-(cytidine 5'-diphospho)-2-C-methyl-D-erythritol -> 2-C-methyl-D-erythritol 2,4-cyclodiphosphate + CMP | cytosol | 4.6.1.12 | WP_078429463.1 | -
2C-methyl-D-erythritol 2,4 cyclodiphosphate dehydratase | 2-C-methyl-D-erythritol 2,4-cyclodiphosphate + Nicotinamide adenine dinucleotide - reduced -> 1-hydroxy-2-methyl-2-(E)-butenyl 4-diphosphate + H2O + Nicotinamide adenine dinucleotide | cytosol | - | WP_075388724.1 | -
1-hydroxy-2-methyl-2-(E)-butenyl 4-diphosphate reductase (dmpp) | H+ + 1-hydroxy-2-methyl-2-(E)-butenyl 4-diphosphate + Nicotinamide adenine dinucleotide - reduced -> Dimethylallyl diphosphate + H2O + Nicotinamide adenine dinucleotide | cytosol | 1.17.1.2 | WP_075384785.1 or WP_078428839.1 | -
Dimethylallyltranstransferase | Dimethylallyl diphosphate + Isopentenyl diphosphate -> Geranyl diphosphate + Diphosphate | cytosol | 2.5.1.1 | WP_078428713.1 | -
Geranyltranstransferase | Geranyl diphosphate + Isopentenyl diphosphate -> Farnesyl diphosphate + Diphosphate | cytosol | 2.5.1.10 | WP_078428713.1 | -
Heme O synthase | Farnesyl diphosphate + H2O + Protoheme -> Heme O + Diphosphate | cytosol | 2.5.1.- | - | -
Octaprenyl pyrophosphate synthase | Farnesyl diphosphate + 5 Isopentenyl diphosphate -> All-trans-Octaprenyl diphosphate + 5 Diphosphate | cytosol | 2.5.1.90 | - | -
1,4-dihydroxy-2-naphthoate octaprenyltransferase | 1,4-Dihydroxy-2-naphthoate + H+ + All-trans-Octaprenyl diphosphate -> 2-Demethylmenaquinol 8 + CO2 + Diphosphate | cytosol | 2.5.1.74 | WP_075384773.1 and WP_075385092.1 | -
S-adenosylmethione:2-demthylmenaquinole methyltransferase (menaquinone 8) | 2-Demethylmenaquinol 8 + S-Adenosyl-L-methionine -> S-Adenosyl-L-homocysteine + H+ + Menaquinol 8 | cytosol | 2.1.1.163 | WP_078430675.1 | -
Isopentenyl-diphosphate D-isomerase | Isopentenyl diphosphate <-> Dimethylallyl diphosphate | cytosol | 5.3.3.2 | WP_078430827.1 | -
1-hydroxy-2-methyl-2-(E)-butenyl 4-diphosphate reductase (ipdp) | H+ + 1-hydroxy-2-methyl-2-(E)-butenyl 4-diphosphate + Nicotinamide adenine dinucleotide - reduced -> H2O + Isopentenyl diphosphate + Nicotinamide adenine dinucleotide | cytosol | 1.17.1.2 | WP_075384785.1 or WP_078428839.1 | -
Thiazole phosphate synthesis | ATP + Dehydroglycine + 1-deoxy-D-xylulose 5-phosphate + H+ + IscS with bound sulfur + Nicotinamide adenine dinucleotide phosphate - reduced -> 4-Methyl-5-(2-phosphoethyl)-thiazole + AMP + CO2 + 2 H2O + IscS sulfur acceptor protein + Nicotinamide adenine dinucleotide phosphate + Diphosphate | cytosol | - | WP_078428813.1 and WP_078428814.1 and WP_078428963.1 and WP_078430888.1 | -
Thiamine-phosphate diphosphorylase | 2-Methyl-4-amino-5-hydroxymethylpyrimidine diphosphate + 4-Methyl-5-(2-phosphoethyl)-thiazole + H+ -> Diphosphate + Thiamin monophosphate | cytosol | 2.5.1.3 | WP_078428814.1 | -
Thiamine-phosphate kinase | ATP + Thiamin monophosphate -> ADP + Thiamine diphosphate | cytosol | 2.7.4.16 | WP_078429384.1 | -
ISC Cysteine desulfuration | L-Cysteine + IscS sulfur acceptor protein -> L-Alanine + IscS with bound sulfur | cytosol | - | WP_078428963.1 | -
Alanine transaminase | L-Alanine + Pyridoxal 5'-phosphate -> Pyridoxamine 5'-phosphate + Pyruvate | cytosol | - | - | -
Hypothetical enyme | H2O + Pyridoxamine 5'-phosphate -> Phosphate + Pyridoxamine | cytosol | 3.1.3.74 | WP_078429985.1 | -
Pyridoxamine kinase | ATP + Pyridoxamine -> ADP + H+ + Pyridoxamine 5'-phosphate | cytosol | 2.7.1.35 | - | -
Pyridoxamine 5'-phosphate oxidase | H2O + O2 + Pyridoxamine 5'-phosphate -> Hydrogen peroxide + Ammonium + Pyridoxal 5'-phosphate | cytosol | 1.4.3.5 | WP_078428048.1 | -
MoaD sulfuration (nadh, assumed) | IscS with bound sulfur + MoaD Protein with bound AMP + Nicotinamide adenine dinucleotide - reduced -> AMP + IscS sulfur acceptor protein + MoaD Protein with thiocarboxylate + Nicotinamide adenine dinucleotide | cytosol | - | WP_078428200.1 and WP_078428963.1 | -
Molybdopterin synthase | Cyclic pyranopterin monophosphate + Cu2+ + 2 MoaD Protein with thiocarboxylate -> 5 H+ + 2 MoaD Protein with carboxylate + Molybdopterin | cytosol | - | WP_078428200.1 and WP_078430802.1 | -
Molybdopterin synthase sulfurylase | ATP + H+ + MoaD Protein with carboxylate -> MoaD Protein with bound AMP + Diphosphate | cytosol | - | WP_078428969.1 | -
Molybdopterin adenylyltransferase | ATP + H+ + Molybdopterin -> Adenylated molybdopterin + Diphosphate | cytosol | 2.7.7.75 | WP_078428342.1 | -
Bis-molybdenum cofactor synthase | Molybdenum cofactor + Adenylated molybdopterin -> AMP + Bis-molybdenum cofactor + Cu2+ | cytosol | - | WP_078428201.1 or WP_078428204.1 or WP_078429266.1 | -
Bis-molybdopterin guanine dinucleotide synthase (single GDP) | Bis-molybdenum cofactor + GTP + H+ -> Bis-molybdopterin mono-guanine dinucleotide + Diphosphate | cytosol | - | WP_078428339.1 | -
Bis-molybdopterin guanine dinucleotide synthase | Bis-molybdopterin mono-guanine dinucleotide + GTP + H+ -> Bis-molybdopterin guanine dinucleotide + Diphosphate | cytosol | - | WP_078428339.1 | -
Molybdenum cofactor synthase | 2 H+ + Molybdate + Adenylated molybdopterin -> AMP + Cu2+ + H2O + Molybdenum cofactor | cytosol | - | WP_078428201.1 or WP_078428204.1 or WP_078429266.1 | -
Dihydrofolate synthase | ATP + Dihydropteroate + L-Glutamate -> ADP + 7,8-Dihydrofolate + H+ + Phosphate | cytosol | 6.3.2.17 | WP_078430208.1 | -
Dihydrofolate reductase | 7,8-Dihydrofolate + H+ + Nicotinamide adenine dinucleotide phosphate - reduced <-> Nicotinamide adenine dinucleotide phosphate + 5,6,7,8-Tetrahydrofolate | cytosol | 1.5.1.3 | WP_078429972.1 | -
Glutamyl-tRNA synthetase | ATP + L-Glutamate + TRNA (Glu) -> AMP + L-Glutamyl-tRNA(Glu) + Diphosphate | cytosol | 6.1.1.24 | WP_078429462.1 | -
Glutamyl-tRNA reductase | L-Glutamyl-tRNA(Glu) + H+ + Nicotinamide adenine dinucleotide phosphate - reduced -> L-Glutamate 1-semialdehyde + Nicotinamide adenine dinucleotide phosphate + TRNA (Glu) | cytosol | 1.2.1.70 | WP_078430198.1 | -
Glutamate-1-semialdehyde aminotransferase | L-Glutamate 1-semialdehyde <-> 5-Amino-4-oxopentanoate | cytosol | 5.4.3.8 | WP_075385764.1 or WP_078429120.1 or WP_078430398.1 or WP_078430966.1 | -
Porphobilinogen synthase | 2 5-Amino-4-oxopentanoate -> H+ + 2 H2O + Porphobilinogen | cytosol | 4.2.1.24 | WP_075385763.1 | -
Hydroxymethylbilane synthase | H2O + 4 Porphobilinogen -> Hydroxymethylbilane + 4 Ammonium | cytosol | 4.3.1.8 | WP_075385761.1 | -
Uroporphyrinogen-III synthase | Hydroxymethylbilane -> H2O + Uroporphyrinogen III | cytosol | 4.2.1.75 | WP_078427121.1 or WP_078430199.1 or WP_078430230.1 | -
Uroporphyrinogen methyltransferase | 2 S-Adenosyl-L-methionine + Uroporphyrinogen III -> 2 S-Adenosyl-L-homocysteine + Dihydrosirohydrochlorin + H+ | cytosol | 2.1.1.107 | WP_078429504.1 or WP_078430230.1 | -
Sirohydrochlorin dehydrogenase (NAD) | Dihydrosirohydrochlorin + Nicotinamide adenine dinucleotide -> H+ + Nicotinamide adenine dinucleotide - reduced + Sirohydrochlorin | cytosol | 1.3.1.76 | WP_078428675.1 or WP_078429504.1 or WP_078430230.1 | -
Sirohydrochlorin ferrochelatase | Fe2+ + Sirohydrochlorin -> 3 H+ + Siroheme | cytosol | 4.99.1.4 | WP_078428675.1 or WP_078429504.1 or WP_078430230.1 | -
SHCHD3 | Dihydrosirohydrochlorin + Nicotinamide adenine dinucleotide -> H+ + Nicotinamide adenine dinucleotide - reduced + Sirohydrochlorin 2 | cytosol | - | WP_078429504.1 | -
Uroporphyrinogen decarboxylase (uroporphyrinogen III) | 4 H+ + Uroporphyrinogen III -> 4 CO2 + Coproporphyrinogen III | cytosol | 4.1.1.37 | WP_075387582.1 | -
Coproporphyrinogen oxidase (O2 required) | Coproporphyrinogen III + 2 H+ + O2 -> 2 CO2 + 2 H2O + Protoporphyrinogen IX | cytosol | 1.3.3.3 | WP_078428862.1 | -
Protoporphyrinogen oxidase (aerobic) | 1.5 O2 + Protoporphyrinogen IX -> 3 H2O + Protoporphyrin | cytosol | 1.3.3.4 | WP_078428109.1 or WP_078428994.1 or WP_078430918.1 | -
Ferrochelatase | Fe2+ + Protoporphyrin -> 2 H+ + Protoheme | cytosol | 4.99.1.1 | - | -
Oxygen Independent coproporphyrinogen-III oxidase | 2 S-Adenosyl-L-methionine + Coproporphyrinogen III -> 2 CO2 + 2 5'-Deoxyadenosine + 2 L-Methionine + Protoporphyrinogen IX | cytosol | 1.3.99.22 | WP_078430286.1 | -
5'-deoxyadenosine nuclosidase | 5'-Deoxyadenosine + H2O -> 5'-deoxyribose + Adenine | cytosol | - | - | -
S-adenosylmethione:2-demethylmenaquinone methyltransferase | 2-Demethylmenaquinone 8 + S-Adenosyl-L-methionine -> S-Adenosyl-L-homocysteine + H+ + Menaquinone 8 | cytosol | - | WP_075385461.1 | -
L-aspartate oxidase | L-Aspartate + Menaquinone 8 -> H+ + Iminoaspartate + Menaquinol 8 | cytosol | - | WP_078429100.1 | -
Quinolinate synthase | Dihydroxyacetone phosphate + Iminoaspartate -> 2 H2O + Phosphate + Quinolinate | cytosol | 2.5.1.72 | WP_078428985.1 | -
Nicotinate-nucleotide diphosphorylase (carboxylating) | 2 H+ + 5-Phospho-alpha-D-ribose 1-diphosphate + Quinolinate -> CO2 + Nicotinate D-ribonucleotide + Diphosphate | cytosol | 2.4.2.19 | WP_078428986.1 | -
5-amino-6-(5-phosphoribosylamino)uracil reductase | 5-Amino-6-(5'-phosphoribosylamino)uracil + H+ + Nicotinamide adenine dinucleotide phosphate - reduced -> 5-Amino-6-(5'-phosphoribitylamino)uracil + Nicotinamide adenine dinucleotide phosphate | cytosol | 1.1.1.193 | WP_078428569.1 | -
Pyrimidine phosphatase | 5-Amino-6-(5'-phosphoribitylamino)uracil + H2O -> 4-(1-D-Ribitylamino)-5-aminouracil + Phosphate | cytosol | 3.1.3.- | - | -
Riboflavin synthase | 4-(1-D-Ribitylamino)-5-aminouracil + 3,4-dihydroxy-2-butanone 4-phosphate -> 6,7-Dimethyl-8-(1-D-ribityl)lumazine + 2 H2O + Phosphate | cytosol | 2.5.1.78 | WP_075384858.1 and WP_078428568.1 | -
Riboflavin synthase | 2 6,7-Dimethyl-8-(1-D-ribityl)lumazine -> 4-(1-D-Ribitylamino)-5-aminouracil + Riboflavin | cytosol | 2.5.1.9 | WP_075384858.1 and WP_078428568.1 | -
Riboflavin kinase | ATP + Riboflavin -> ADP + FMN + H+ | cytosol | 2.7.1.26 | WP_075385692.1 or WP_078427610.1 | -
FMN adenylyltransferase | ATP + FMN + H+ -> Flavin adenine dinucleotide oxidized + Diphosphate | cytosol | 2.7.7.2 | WP_075385692.1 | -
FMN reductase | FMN + H+ + Nicotinamide adenine dinucleotide - reduced -> Reduced FMN + Nicotinamide adenine dinucleotide | cytosol | 1.5.1.42 | WP_078427336.1 | -
Aspartate 1-decarboxylase | L-Aspartate + H+ -> Beta-Alanine + CO2 | cytosol | 4.1.1.15 | WP_075384740.1 | -
Pantothenate synthase | Beta-Alanine + ATP + (R)-Pantoate -> AMP + H+ + (R)-Pantothenate + Diphosphate | cytosol | 6.3.2.1 | WP_078428476.1 | -
Pantothenate kinase | ATP + (R)-Pantothenate -> D-4'-Phosphopantothenate + ADP + H+ | cytosol | 2.7.1.33 | WP_078429474.1 | -
L-aspartate oxidase | L-Aspartate + Ubiquinone-8 -> H+ + Iminoaspartate + Ubiquinol-8 | cytosol | - | WP_078429100.1 | -
L-aspartate oxidase | L-Aspartate + Fumarate -> H+ + Iminoaspartate + Succinate | cytosol | 1.5.99 | WP_078429100.1 | -
L-aspartate oxidase | L-Aspartate + O2 -> H+ + Hydrogen peroxide + Iminoaspartate | cytosol | 1.4.3.16 | WP_078428987.1 or WP_078429100.1 | -
Biotin synthase | Dethiobiotin + 2 Sulfur <-> Biotin + Hydrogen sulfide | cytosol | 2.8.1.6 | - | -
Cyclic pyranopterin monophosphate synthase | GTP + H2O -> Cyclic pyranopterin monophosphate + Diphosphate | cytosol | 4.1.99.18 | WP_078428334.1 and WP_078428343.1 | -
3,4-Dihydroxy-2-butanone-4-phosphate synthase | D-Ribulose 5-phosphate -> 3,4-dihydroxy-2-butanone 4-phosphate + Formate + H+ | cytosol | 4.1.99.12 | WP_075384859.1 or WP_078427886.1 | -
Glutathione hydralase (periplasmic) | Reduced glutathione + H2O -> Cys-Gly + L-Glutamate | periplasm | 3.4.19, 3.4.19.13 | WP_078427804.1 | -
GTP cyclohydrolase I | GTP + H2O -> 2-Amino-4-hydroxy-6-(erythro-1,2,3-trihydroxypropyl)dihydropteridine triphosphate + Formate + H+ | cytosol | 3.5.4.16 | WP_075384776.1 or WP_075385200.1 or WP_078428614.1 | -
Dihydroneopterin triphosphate pyrophosphatase | 2-Amino-4-hydroxy-6-(erythro-1,2,3-trihydroxypropyl)dihydropteridine triphosphate + H2O -> Dihydroneopterin monophosphate + H+ + Diphosphate | cytosol | 3.6.1.67 | WP_078427066.1 or WP_078428528.1 or WP_078429945.1 or WP_078430071.1 | -
Dihydroneopterin monophosphate dephosphorylase | Dihydroneopterin monophosphate + H2O -> Dihydroneopterin + Phosphate | cytosol | 3.6.1.- | WP_078428528.1 or WP_078429174.1 or WP_078429945.1 | -
GTP diphosphokinase | ATP + GTP -> AMP + Guanosine 3'-diphosphate 5'-triphosphate + H+ | cytosol | 2.7.6.5 | WP_075387250.1 or WP_078428975.1 | -
Guanosine 3'-diphosphate 5'-triphosphate 3'-diphosphatase | Guanosine 3'-diphosphate 5'-triphosphate + H2O -> GTP + Diphosphate | cytosol | 3.1.7.2 | - | -
Hydroxyethylthiazole kinase | 4-Methyl-5-(2-hydroxyethyl)-thiazole + ATP -> 4-Methyl-5-(2-phosphoethyl)-thiazole + ADP + H+ | cytosol | 2.7.1.50 | WP_078430019.1 | -
Hydroxymethylpyrimidine kinase (ATP) | 4-Amino-5-hydroxymethyl-2-methylpyrimidine + ATP -> 4-Amino-2-methyl-5-phosphomethylpyrimidine + ADP + H+ | cytosol | 2.7.1.49 | WP_078428811.1 | -
Phosphomethylpyrimidine kinase | 4-Amino-2-methyl-5-phosphomethylpyrimidine + ATP -> 2-Methyl-4-amino-5-hydroxymethylpyrimidine diphosphate + ADP | cytosol | 2.7.4.7 | WP_078428811.1 | -
2-Methyl-4-amino-5-hydroxymethylpyrimidine diphosphatase | 2-Methyl-4-amino-5-hydroxymethylpyrimidine diphosphate + H2O -> 4-Amino-2-methyl-5-phosphomethylpyrimidine + H+ + Phosphate | cytosol | - | WP_078427630.1 | -
3-methyl-2-oxobutanoate hydroxymethyltransferase | 3-Methyl-2-oxobutanoate + H2O + 5,10-Methylenetetrahydrofolate -> 2-Dehydropantoate + 5,6,7,8-Tetrahydrofolate | cytosol | 2.1.2.11 | WP_078428477.1 | -
2-dehydropantoate 2-reductase | 2-Dehydropantoate + H+ + Nicotinamide adenine dinucleotide phosphate - reduced -> Nicotinamide adenine dinucleotide phosphate + (R)-Pantoate | cytosol | 1.1.1.169 | WP_075385542.1 or WP_078430548.1 | -
NAD diphosphatase | H2O + Nicotinamide adenine dinucleotide -> AMP + 2 H+ + NMN | cytosol | 3.6.1.9 | WP_078429294.1 | -
Nicotinamide-nucleotide adenylyltransferase | ATP + H+ + NMN -> Nicotinamide adenine dinucleotide + Diphosphate | cytosol | 2.7.7.18 | WP_078428869.1 | -
NAD kinase | ATP + Nicotinamide adenine dinucleotide -> ADP + H+ + Nicotinamide adenine dinucleotide phosphate | cytosol | 2.7.1.23 | WP_078430122.1 or WP_078430360.1 | -
NAD synthase (nh3) | ATP + Deamino-NAD+ + Ammonium -> AMP + H+ + Nicotinamide adenine dinucleotide + Diphosphate | cytosol | 6.3.1.5 | WP_075386123.1 | -
Nicotinamidase | H2O + Nicotinamide -> Nicotinate + Ammonium | cytosol | 3.5.1.19 | WP_078430522.1 | -
Phosphopantothenoylcysteine decarboxylase | N-((R)-4-Phosphopantothenoyl)-L-cysteine + H+ -> CO2 + Pantetheine 4'-phosphate | cytosol | 4.1.1.36 | WP_078430682.1 | -
Pantetheine-phosphate adenylyltransferase | ATP + H+ + Pantetheine 4'-phosphate -> Dephospho-CoA + Diphosphate | cytosol | 2.7.7.3 | WP_075385533.1 | -
Dephospho-CoA kinase | ATP + Dephospho-CoA -> ADP + Coenzyme A + H+ | cytosol | 2.7.1.24 | WP_075388327.1 | -
Ribosylnicotinamide kinase | ATP + N Ribosylnicotinamide C11H15N2O5 -> ADP + H+ + NMN | cytosol | 2.7.1.22 | WP_078428305.1 | -
Tyrosine lyase | S-Adenosyl-L-methionine + Nicotinamide adenine dinucleotide phosphate - reduced + L-Tyrosine -> P-Cresol + 5'-Deoxyadenosine + Dehydroglycine + H+ + L-Methionine + Nicotinamide adenine dinucleotide phosphate | cytosol | 4.1.99.19 | WP_075388694.1 | -
Iron-sulfur cluster damage (peroxide, spontaneous) | 2 [4Fe-4S] iron-sulfur cluster + 2 H+ + Hydrogen peroxide -> 2 [3Fe-4S] damaged iron-sulfur cluster + 2 Fe3+ + 2 H2O | cytosol | - | none (spontaneous) | -
Iron-sulfur cluster repair | [3Fe-4S] damaged iron-sulfur cluster + Fe2+ -> [4Fe-4S] iron-sulfur cluster | cytosol | - | WP_078430033.1 | -

Genes: WP_078427630.1, WP_078429415.1, WP_078428956.1, WP_078429470.1, WP_078429471.1, WP_078429472.1, WP_078430675.1, WP_075385461.1, WP_078428569.1, WP_075384740.1, WP_078429100.1, WP_078428987.1, WP_078428201.1, WP_078428204.1, WP_078429266.1, WP_078428339.1, WP_078430910.1, WP_078428334.1, WP_078428343.1, WP_078428862.1, WP_078430286.1, WP_075384859.1, WP_078427886.1, WP_078429972.1, WP_078430208.1, WP_075384773.1, WP_075385092.1, WP_078428713.1, WP_075384785.1, WP_078428839.1, WP_078428528.1, WP_078429174.1, WP_078429945.1, WP_078427066.1, WP_078430071.1, WP_075388327.1, WP_075385542.1, WP_078430548.1, WP_075385681.1, WP_078428712.1, WP_078430033.1, WP_075385692.1, WP_078427336.1, WP_075385764.1, WP_078429120.1, WP_078430398.1, WP_078430966.1, WP_078430198.1, WP_078429462.1, WP_078427804.1, WP_075384776.1, WP_075385200.1, WP_078428614.1, WP_075387250.1, WP_078428975.1, WP_078430019.1, WP_075385761.1, WP_078428811.1, WP_078429985.1, WP_078428963.1, WP_078430827.1, WP_075388724.1, WP_078429463.1, WP_078429464.1, WP_078428200.1, WP_078428477.1, WP_078428342.1, WP_078430802.1, WP_078428969.1, WP_078429294.1, WP_078430122.1, WP_078430360.1, WP_075386123.1, WP_078428869.1, WP_078430522.1, WP_078428986.1, WP_078428476.1, WP_078429474.1, WP_075385763.1, WP_078430682.1, WP_078428109.1, WP_078428994.1, WP_078430918.1, WP_075385533.1, WP_078428048.1, WP_078428985.1, WP_078427610.1, WP_075384858.1, WP_078428568.1, WP_078428305.1, WP_078428675.1, WP_078429504.1, WP_078430230.1, WP_078428813.1, WP_078428814.1, WP_078430888.1, WP_078429384.1, WP_075388694.1, WP_078427121.1, WP_078430199.1, WP_075387582.1